2769485.3 (emmamglass/ProbioticsAndWomensHealth): Sphingolipid metabolism
Organism: Parvimonas parva
3 reactions and 3 genes.
The model file names no subsystems; reactions are grouped by the subsystem or pathway that their identifiers have in BiGG, VMH, KEGG or MetaCyc, so a group may be only a fragment of its pathway.
Identifiers like ahe:Arch_1292 are KEGG genes, often of other species, which seem to stand in for this genome's matching genes.

- LacCer + H2O <=> alpha-D-Galactose + Glucocerebroside in the cytosol. R06099 (EC 3.2.1.23), encoded by ahe:Arch_1292.
- Sulfatide + H2O <=> Sulfate + H+ + Cerebroside in the cytosol. Sulfatide sulfohydrolase (EC 3.1.6.1, 3.1.6.8), encoded by vir:X953_15095.
- Cerebroside + 5-acetamido-3,5-dideoxy-D-glycero-beta-D-galacto-non-2-ulopyranosonate <=> GM4 + H2O in the cytosol. Acylneuraminyl hydrolase (EC 3.2.1.18), encoded by smb:smi_0601.